Gluconeogenesis in Falsochrobactrum ovis

Class: Carbohydrate biosynthesis. Proteins placed by automatic annotation (unreviewed entries).

Member: glucose-6-phosphate isomerase (EC 5.3.1.9). Genes: pgi (C7374_101475, A0A364JZI9)
  alpha-D-glucose 6-phosphate = beta-D-fructose 6-phosphate [RHEA:11816]
Member: triose-phosphate isomerase (EC 5.3.1.1). Genes: C7374_103263 (A0A364JWU4), tpiA (C7374_102367, A0A364JY30)
  D-glyceraldehyde 3-phosphate = dihydroxyacetone phosphate [RHEA:18585]
Member: phosphoenolpyruvate carboxykinase (ATP) (EC 4.1.1.49). Genes: pckA (C7374_101173, A0A364JZ66)
  oxaloacetate + ATP = phosphoenolpyruvate + ADP + CO2 [RHEA:18617]
Member: pyruvate carboxylase (EC 6.4.1.1). Genes: C7374_104109 (A0A364JW32)
  hydrogencarbonate + pyruvate + ATP = oxaloacetate + ADP + phosphate + H(+) [RHEA:20844]
